MapMan bin: Photosynthesis > photophosphorylation > photosystem II > photosynthetic acclimation > acclimation factor activities > light-responsive regulatory protein (SEP)
Species: Secale cereale
Database: MapMan bin assignment (PLAZA 5.0)
Identifier: 1.1.1.5.5.3
Parent bin: Photosynthesis > photophosphorylation > photosystem II > photosynthetic acclimation > acclimation factor activities

Genes assigned to this bin (6):
- GWHGASIY011693
- GWHGASIY017729
- GWHGASIY032119
- GWHGASIY038627
- GWHGASIY040539
- GWHGASIY043671
